L-lysine biosynthesis via DAP pathway in Erysipelothrix inopinata

Class: Amino-acid biosynthesis. Proteins placed by automatic annotation (unreviewed entries).

Sub-pathway: (S)-tetrahydrodipicolinate from L-aspartate
Step 3 of 4: 4-hydroxy-tetrahydrodipicolinate synthase (EC 4.3.3.7). Genes: dapA (H9L01_03280, A0A7G9S0N0)
  L-aspartate 4-semialdehyde + pyruvate = (2S,4S)-4-hydroxy-2,3,4,5-tetrahydrodipicolinate + H2O + H(+) [RHEA:34171]
